EMBL GEMs Algoriphagus marinus am2: Folate Metabolism
Organism: Algoriphagus marinus am2
10 reactions and 8 genes.
The model file names no subsystems; reactions are grouped by the subsystem or pathway that their identifiers have in BiGG, VMH, KEGG or MetaCyc, so a group may be only a fragment of its pathway.

- Glycolaldehyde + H2O + NAD+ -> Glycolate + 2 H+ + NADH in the cytosol. Glycolaldehyde dehydrogenase (EC 1.2.1.21), encoded by WP_075349424.1.
- ATP + 2 Amino 4 hydroxy 6 hydroxymethyl 7 8 dihydropteridine -> AMP + H+ + 2 Amino 4 hydroxy 6 hydroxymethyl 7 8 dihydropteridine diphosphate in the cytosol. 2-amino-4-hydroxy-6-hydroxymethyldihydropteridine diphosphokinase, encoded by WP_075350541.1.
- 4-Aminobenzoate + 2 Amino 4 hydroxy 6 hydroxymethyl 7 8 dihydropteridine diphosphate -> Dihydropteroate + Diphosphate in the cytosol. Dihydropteroate synthase (EC 2.5.1.15), encoded by WP_075351554.1.
- 5,10-Methylenetetrahydrofolate + NADP+ <-> 5,10-Methenyltetrahydrofolate + NADPH in the cytosol. Methylenetetrahydrofolate dehydrogenase (NADP) (EC 1.5.1.5), encoded by WP_075352233.1.
- H2O + 5,10-Methenyltetrahydrofolate <-> 10-Formyltetrahydrofolate + H+ in the cytosol. Methenyltetrahydrofolate cyclohydrolase (EC 3.5.4.9), encoded by WP_075352233.1.
- H2O + 5,10-Methenyltetrahydrofolate -> 5-Formyltetrahydrofolate + H+ in the cytosol. Tetrahydrofolate aminomethyltransferase (EC 2.1.2.10), encoded by WP_075348928.1.
- 5-Formyltetrahydrofolate + ATP -> ADP + 5,10-Methenyltetrahydrofolate + Phosphate in the cytosol. 5 formethyltetrahydrofolate cyclo ligase (EC 6.3.3.2), encoded by WP_075350299.1.
- 2 H+ + 5,10-Methylenetetrahydrofolate + NADPH -> 5-Methyltetrahydrofolate + NADP+ in the cytosol. 5 10 methylenetetrahydrofolatereductase  NADPH (EC 1.5.1.20), encoded by WP_075350703.1.
- 7,8-Dihydrofolate + NADP+ <-> NADPH + Folate in the cytosol. Dihydrofolate reductase, encoded by WP_075352317.1.
- NADPH + Folate -> 7,8-Dihydrofolate + NADP+ in the cytosol. Folate reductase (EC 1.5.1.3), encoded by WP_075352317.1.